# Cell cycle organisation > mitosis and meiosis > meiotic recombination > meiotic crossover > RTR Holliday junction dissolution complex

Organism: Oryza sativa ssp. japonica
Source: MapMan bin assignment (PLAZA 5.0)

Cell cycle organisation > mitosis and meiosis > meiotic recombination > meiotic crossover > RTR Holliday junction dissolution complex > helicase component RecQ4A (1):
- LOC4335888 (ATP-dependent DNA helicase Q-like 4A)

Cell cycle organisation > mitosis and meiosis > meiotic recombination > meiotic crossover > RTR Holliday junction dissolution complex > topoisomerase component TOP3-alpha (1):
LOC9269718

Cell cycle organisation > mitosis and meiosis > meiotic recombination > meiotic crossover > RTR Holliday junction dissolution complex > non-catalytic component RMI1 (1):
- LOC4335680 (recQ-mediated genome instability protein 1)

Cell cycle organisation > mitosis and meiosis > meiotic recombination > meiotic crossover > RTR Holliday junction dissolution complex > non-catalytic accessory component RMI2 (1):
LOC9270058

Identifier: 13.3.5.5.3
Parent bin: Cell cycle organisation > mitosis and meiosis > meiotic recombination > meiotic crossover
Child terms with annotated genes: Cell cycle organisation > mitosis and meiosis > meiotic recombination > meiotic crossover > RTR Holliday junction dissolution complex > helicase component RecQ4A (1); Cell cycle organisation > mitosis and meiosis > meiotic recombination > meiotic crossover > RTR Holliday junction dissolution complex > topoisomerase component TOP3-alpha (1); Cell cycle organisation > mitosis and meiosis > meiotic recombination > meiotic crossover > RTR Holliday junction dissolution complex > non-catalytic component RMI1 (1); Cell cycle organisation > mitosis and meiosis > meiotic recombination > meiotic crossover > RTR Holliday junction dissolution complex > non-catalytic accessory component RMI2 (1)
